beta-Lactam resistance - Shewanella livingstonensis
KEGG pathway slj01501
Organism: Shewanella livingstonensis (Prokaryotes > Bacteria > other Gammaproteobacteria > Shewanella)
Projected from a reference pathway through KEGG orthologs, so not all of it need apply to this organism.
Class: Human Diseases > Drug resistance: antimicrobial

The beta-lactam antibiotics are the most widely used group of antibiotics, which exert their effect by interfering with the structural crosslinking of peptidoglycans in bacterial cell walls. Over the past decades, a rapid increase in the number of beta-lactam-resistant clinical isolates is observed. Bacterial resistance to beta-lactam antibiotics can be achieved by any of the following strategies: producing inactivating enzymes called beta-lactamases, altering the beta-lactam targets of penicillin-binding proteins (PBPs), reducing transport of beta-lactams into the periplasmic space via changes in porins, and using the mechanisms for exclusion of beta-lactams by way of efflux pumps. Resistance may result from intrinsic properties of organisms, through gene mutations, and through plasmid- and transposon-specified genes.

Interactions and regulation (reference wiring, genes placed by orthology):
  Key: -> activation, -| inhibition, => induced expression, =| repressed expression, --- binding, -+- dissociation, ..> indirect effect, -/- lost interaction, ... state change.
  EGC82_13535 [nagZ] -| EGC82_19775 [blaI] (indirect effect)
  EGC82_19960 [ompF] -> beta-Lactam antibiotics
  beta-Lactam antibiotics -| EGC82_03305 [mrcA]; mrdA; EGC82_02765 [ftsI]; the complex of EGC82_02345 [acrB] group (EGC82_02345 [acrB], EGC82_06820 [acrB], EGC82_12230 [acrB], EGC82_13455 [acrB], EGC82_15270 [acrB]) + EGC82_02340 [acrA] group (EGC82_02340 [acrA], EGC82_06825 [acrA], EGC82_12235 [acrA], EGC82_13450 [acrA], EGC82_15265 [acrA]) + tolC/EGC82_03190 [tolC]
  beta-Lactam antibiotics -> EGC82_17670 [ampG] (indirect effect)
  beta-Lactam antibiotics -> EGC82_19770 [blaR1]
  EGC82_19770 [blaR1] -| EGC82_19775 [blaI]
  EGC82_17670 [ampG] -> EGC82_13535 [nagZ] (indirect effect)
  blaDIM -| beta-Lactam antibiotics

Genes:
  EGC82_19960: porin [K09476]
  EGC82_17670: AmpG family muropeptide MFS transporter [K08218]
  EGC82_13535: beta-N-acetylhexosaminidase [K01207; EC 3.2.1.52]
  EGC82_19770: M56 family peptidase [K02172]
  EGC82_19775: BlaI/MecI/CopY family transcriptional regulator [K02171]
  EGC82_02340: efflux RND transporter periplasmic adaptor subunit [K03585]
  EGC82_06825: efflux RND transporter periplasmic adaptor subunit [K03585]
  EGC82_12235: efflux RND transporter periplasmic adaptor subunit [K03585]
  EGC82_13450: efflux RND transporter periplasmic adaptor subunit [K03585]
  EGC82_15265: efflux RND transporter periplasmic adaptor subunit [K03585]
  EGC82_02345: efflux RND transporter permease subunit [K18138]
  EGC82_06820: efflux RND transporter permease subunit [K18138]
  EGC82_12230: efflux RND transporter permease subunit [K18138]
  EGC82_13455: efflux RND transporter permease subunit [K18138]
  EGC82_15270: efflux RND transporter permease subunit [K18138]
  EGC82_03190: TolC family protein [K12340]
  tolC (EGC82_19000): outer membrane channel protein TolC [K12340]
  EGC82_03305: penicillin-binding protein 1A [K05366; EC 2.4.99.28, 3.4.16.4]
  mrdA (EGC82_17870): penicillin-binding protein 2 [K05515; EC 3.4.16.4]
  EGC82_02765: peptidoglycan glycosyltransferase FtsI [K03587; EC 3.4.16.4]
  blaDIM (EGC82_06115): DIM/SIM/IMP family subclass B1 metallo-beta-lactamase [K17837; EC 3.5.2.6]

Related pathways:
  Peptidoglycan biosynthesis
